Organism: Aurantiacibacter xanthus. Proteins placed by automatic annotation (unreviewed entries).

Sub-pathway: CDP-diacylglycerol from sn-glycerol 3-phosphate
Step 3 of 3: phosphatidate cytidylyltransferase (EC 2.7.7.41). Genes: D2V17_01445 (A0A3A1PGS0)
  a 1,2-diacyl-sn-glycero-3-phosphate + CTP + H(+) = a CDP-1,2-diacyl-sn-glycerol + diphosphate [RHEA:16229]

Pathway: CDP-diacylglycerol biosynthesis (phospholipid metabolism) in Aurantiacibacter xanthus.
